benzoyl-β-D-glucopyranose biosynthesis

Organism: Arabidopsis halleri
Source: AhalleriCyc enzyme list, placed on PMN pathways by enzyme name (computationally predicted pathway/genome database)

Reactions in order:
1. benzoate + UDP-α-D-glucose => benzoyl-β-D-glucopyranose + UDP (EC 2.4.1; RXN-11660)
   enzyme: UDP-glucose: benzoate glucosyltransferase, encoded by Ah4G32720, Ah4G32740

Genes (2): Ah4G32720, Ah4G32740

Identifier: PWY-7468
Synonyms: benzoyl-β-D-glucose biosynthesis
Pathway class: Phenylpropanoid Derivative Biosynthesis
Linked pathways: benzoate -> benzoate biosynthesis I (CoA-dependent, β-oxidative)
Evidence in the reference record: experimental
References: PMID 16995908, 22639586, 21876149, 21443624, 20835386, 10536024, 15148404, 20040536, 23532069, 23258535

Summary (from the reference record of this pathway):
Avenacins are triterpene glucosides which act as phytoalexins and allelopathic agents conferring resistance against soil-borne pathogens and influencing the development of close neighbors [PMID 10536024, 16995908]. The occurrence of the phytoalexic avenacins appears to be restricted to the genus Avena which is an expression of a highly specialized defense biochemistry. In general, triterpenes are valued compounds with a wide range of commercial applications and because of that in the focus of metabolic engineering. One of the major goals is to re-introduce lost traits of resistance into cultivated crops [PMID 22639586]. As a general rule genes in plant biochemical pathways, unlike bacterial biochemical pathways, have been regarded as unlinked. However, the avenacin biosynthesis appears to be carried out by an avenacin biosynthetic gene cluster which implies a high degree of coordination regarding avenacin synthesis, transport and sequestration, all of which must be precisely orchestrated in time and space between different cell organelles and compartments [PMID 21876149, 15148404, 21443624, 20040536]. The formation of benzoyl-β-D-glucopyranose (this pathway) as acyl-donor is critical for the biosynthesis of avenacin A-2 (see avenacin A-2 biosynthesis) and the other benzoate acylated avenacin, i.e. avenacin B-2. It has been demonstrated that the C-21 acylation of the avenacin skeleton is pivotal for the biological activity of this antimicrobial agent [PMID 20835386]. The glucosylation of benzoate is catalyzed by two glucosyltransferases, SAD10 (UGT74H5) and UGT74H6 which are capable to glucosylate both anthranilate and benzoate. SAD10 appears to be included in the avenacin biosynthetic gene cluster but UGT74H6, although catalyzing the same reaction, albeit with lower efficiency, may have other or additional biochemical functions in Avena [PMID 23258535]. Co-expression of three SAD gens, i.e. SAD9 (anthranilate N-methyltransferase), SAD10 (N-methylanthranilate glucosyltransferase) and SAD7 (des-acyl avenacin A acyltransferase) demonstrated that those SAD genes are involved in consecutive steps of the acylation of avenacin and that a loss of any of them resulted in enhanced disease susceptibility of the respective mutant [PMID 23532069].
